Organism: Xanthomonas pisi. Proteins placed by automatic annotation (unreviewed entries).

Sub-pathway: 2-amino-4-hydroxy-6-hydroxymethyl-7,8-dihydropteridine diphosphate from 7,8-dihydroneopterin triphosphate
Step 3 of 4: dihydroneopterin aldolase (EC 4.1.2.25); 7,8-dihydroneopterin epimerase (EC 5.1.99.8). Genes: folB (XpiCFBP4643_12725, A0A2S7D2K6)
  7,8-dihydroneopterin = 6-hydroxymethyl-7,8-dihydropterin + glycolaldehyde [RHEA:10540]
  7,8-dihydroneopterin = 7,8-dihydromonapterin [RHEA:45328]

Sub-pathway: 7,8-dihydrofolate from 2-amino-4-hydroxy-6-hydroxymethyl-7,8-dihydropteridine diphosphate and 4-aminobenzoate
Step 1 of 2: dihydropteroate synthase (EC 2.5.1.15). Genes: folP (XpiCFBP4643_02955, A0A2S7D7J3)
  (7,8-dihydropterin-6-yl)methyl diphosphate + 4-aminobenzoate = 7,8-dihydropteroate + diphosphate [RHEA:19949]
Step 2 of 2: tetrahydrofolate synthase (EC 6.3.2.17); dihydrofolate synthase (EC 6.3.2.12). Genes: XpiCFBP4643_00845 (A0A2S7D8J7)
  (6S)-5,6,7,8-tetrahydrofolyl-(gamma-L-Glu)(n) + L-glutamate + ATP = (6S)-5,6,7,8-tetrahydrofolyl-(gamma-L-Glu)(n+1) + ADP + phosphate + H(+) [RHEA:10580]
  7,8-dihydropteroate + L-glutamate + ATP = 7,8-dihydrofolate + ADP + phosphate + H(+) [RHEA:23584]
  10-formyltetrahydrofolyl-(gamma-L-Glu)(n) + L-glutamate + ATP = 10-formyltetrahydrofolyl-(gamma-L-Glu)(n+1) + ADP + phosphate + H(+) [RHEA:51904]
  (6R)-5,10-methylenetetrahydrofolyl-(gamma-L-Glu)(n) + L-glutamate + ATP = (6R)-5,10-methylenetetrahydrofolyl-(gamma-L-Glu)(n+1) + ADP + phosphate + H(+) [RHEA:51912]

Sub-pathway: 5,6,7,8-tetrahydrofolate from 7,8-dihydrofolate
Step 1 of 1: dihydrofolate reductase (EC 1.5.1.3). Genes: XpiCFBP4643_01650 (A0A2S7D8Y8)
  (6S)-5,6,7,8-tetrahydrofolate + NADP(+) = 7,8-dihydrofolate + NADPH + H(+) [RHEA:15009]

Not placed at a step:
Other members. Genes: folK (XpiCFBP4643_16945, A0A2S7CZY7), folK (XpiCFBP4643_02690, A0A2S7D7F4)

Pathway: tetrahydrofolate biosynthesis (cofactor biosynthesis) in Xanthomonas pisi.
